One subsystem of 7998 (GEMsforTrophicLevels), a genome-scale metabolic model of Ictalurus punctatus: 118 reactions and 165 genes.

1. HMR_0738, EC 2.3.1.50
   H+ + palmitoyl-CoA + serine => 3-dehydrosphinganine + CO2 + CoA  (cytosol)
   Genes: ENSIPUG00000010138 and ENSIPUG00000024961
   Evidence: PMID 17023427, 9363775, 17331073, 11242114, 10722674, 12704216, 1317856

2. HMR_0741, EC 1.1.1.102
   3-dehydrosphinganine + H+ + NADPH => NADP+ + sphinganine  (cytosol)
   Genes: ENSIPUG00000012232
   Evidence: PMID 15328338, 1317856

3. HMR_0744, EC 2.7.1.91
   ATP + sphinganine => ADP + H+ + sphinganine-1-phosphate  (cytosol)
   Genes: ENSIPUG00000000163 or ENSIPUG00000008050 or ENSIPUG00000009012 or ENSIPUG00000021631 or ENSIPUG00000021798
   Evidence: PMID 10947957, 10751414, 10802064, 11410609, 2061324

4. HMR_0746, EC 3.1.3.4
   H2O + sphinganine-1-phosphate => Pi + sphinganine  (cytosol)
   Genes: ENSIPUG00000003806 or ENSIPUG00000012882 or ENSIPUG00000013461 or ENSIPUG00000014030 or ENSIPUG00000014136 or ENSIPUG00000018135 or ENSIPUG00000020023 or ENSIPUG00000024346 or ENSIPUG00000025077
   Evidence: PMID 12411432, 12815058, 7575445

5. Sphingosine N-Acyltransferase, EC 2.3.1.24
   sphinganine + acyl-CoA pool => CoA + dihydroceramide pool + H+  (cytosol)
   Genes: ENSIPUG00000000103 or ENSIPUG00000004664 or ENSIPUG00000008297 or ENSIPUG00000009566 or ENSIPUG00000015693 or ENSIPUG00000019970 or ENSIPUG00000023150 or ENSIPUG00000024624 or ENSIPUG00000024995
   Evidence: PMID 16793762, 16100120, 18165233, 1317856, 9655376

6. HMR_0715, EC 1.14.-.-
   dihydroceramide pool + H+ + NADPH + O2 => H2O + NADP+ + phytoceramide pool  (cytosol)
   Genes: ENSIPUG00000006417 or ENSIPUG00000021101
   Evidence: PMID 15063729

7. HMR_0716, EC 3.5.1.23
   H2O + phytoceramide pool => phytosphingosine + fatty acid pool  (cytosol)
   Genes: ENSIPUG00000010420 or ENSIPUG00000014707 or ENSIPUG00000016812 or ENSIPUG00000020048 or ENSIPUG00000020914 or ENSIPUG00000021272 or ENSIPUG00000022694
   Evidence: PMID 11356846

8. Sphingosine Kinase 1
   ATP + phytosphingosine => ADP + H+ + Phytosphingosine-1-Phosphate  (cytosol)
   Genes: ENSIPUG00000021631 or ENSIPUG00000021798

9. Sphingosine-1-Phosphate Lyase 1 (Phytosphingosine-1-Phosphate, Cytosol)
   Phytosphingosine-1-Phosphate => ethanolamine-phosphate + 2-Hydroxyhexadecanal  (cytosol)

10. HMR_0748, EC 4.1.2.27
   ethanolamine-phosphate + hexadecanal => sphinganine-1-phosphate  (cytosol)
   Genes: ENSIPUG00000021596
   Evidence: PMID 8558101, 11018465, 2061324, 5432798

11. Ceramidase, EC 3.5.1.23
   dihydroceramide pool + H2O <=> sphinganine + fatty acid pool  (cytosol)
   Genes: ENSIPUG00000010420 or ENSIPUG00000014707 or ENSIPUG00000016812 or ENSIPUG00000020048 or ENSIPUG00000020914 or ENSIPUG00000021272 or ENSIPUG00000022694
   Evidence: PMID 12133002, 4475632, 5810070

12. HMR_0754, EC 1.14.-.-
   dihydroceramide pool + H+ + NADPH + O2 => ceramide pool + 2 H2O + NADP+  (cytosol)
   Genes: ENSIPUG00000006417 or ENSIPUG00000021101
   Evidence: PMID 11937514, 9188692, 16137923, 9312549, 9677340, 8449895, 10880336, 10722759

13. HMR_0736, EC 2.7.8.27
   ceramide pool + PC-LD pool => 1,2-diacylglycerol-LD-PC pool + SM pool  (cytosol)
   Genes: ENSIPUG00000003241 or ENSIPUG00000008837 or ENSIPUG00000010653 or ENSIPUG00000017991
   Evidence: PMID 17449912, 14685263, 19233134, 4339164, 4817756, 17982138

14. Sphingomyelin Phosphodiesterase, EC 3.1.4.12
   H2O + SM pool => ceramide pool + H+ + phosphocholine  (cytosol)
   Genes: ENSIPUG00000003269 or ENSIPUG00000003567 or ENSIPUG00000012257 or ENSIPUG00000013967 or ENSIPUG00000017284 or ENSIPUG00000022009 or ENSIPUG00000024794
   Evidence: PMID 10823942, 12885774, 37279

15. Sphingosine N-Acyltransferase, EC 2.3.1.24
   ceramide pool + CoA + H+ => sphingosine + acyl-CoA pool  (cytosol)
   Genes: ENSIPUG00000000103 or ENSIPUG00000004664 or ENSIPUG00000008297 or ENSIPUG00000009566 or ENSIPUG00000015693 or ENSIPUG00000019970 or ENSIPUG00000023150 or ENSIPUG00000024624 or ENSIPUG00000024995
   Evidence: PMID 17713573, 1317856, 9655376

16. HMR_0773, EC 2.7.1.91
   ATP + sphingosine => ADP + H+ + sphingosine-1-phosphate  (cytosol)
   Genes: ENSIPUG00000000163 or ENSIPUG00000008050 or ENSIPUG00000009012 or ENSIPUG00000021631 or ENSIPUG00000021798
   Evidence: PMID 10947957, 10751414, 10802064, 11410609, 2061324

17. HMR_0775, EC 3.1.3.4
   H2O + sphingosine-1-phosphate => Pi + sphingosine  (cytosol)
   Genes: ENSIPUG00000003806 or ENSIPUG00000012882 or ENSIPUG00000013461 or ENSIPUG00000014030 or ENSIPUG00000014136 or ENSIPUG00000018135 or ENSIPUG00000020023 or ENSIPUG00000024346 or ENSIPUG00000025077
   Evidence: PMID 9705349

18. HMR_0779, EC 4.1.2.27
   sphingosine-1-phosphate => ethanolamine-phosphate + hexadecenal  (cytosol)
   Genes: ENSIPUG00000021596
   Evidence: PMID 18558101, 11018465, 2061324, 5432798

19. HMR_0781, EC 1.3.1.27
   H+ + hexadecenal + NADPH => hexadecanal + NADP+  (cytosol)

20. HMR_0760, EC 2.7.1.138
   ATP + ceramide pool => ADP + ceramide-1P pool + H+  (cytosol)
   Genes: ENSIPUG00000010155
   Evidence: PMID 11956206

21. Phosphatidate Phosphatase, EC 3.1.3.4
   ceramide-1P pool + H2O => ceramide pool + Pi  (cytosol)
   Genes: ENSIPUG00000003806 or ENSIPUG00000004304 or ENSIPUG00000007079 or ENSIPUG00000008313 or ENSIPUG00000012882 or ENSIPUG00000013461 or ENSIPUG00000013839 or ENSIPUG00000014030 or ENSIPUG00000014136 or ENSIPUG00000015517 or ENSIPUG00000018135 or ENSIPUG00000019080 or ENSIPUG00000020023 or ENSIPUG00000024346 or ENSIPUG00000024660 or ENSIPUG00000025077
   Evidence: PMID 8403799

22. Ceramide Glucosyltransferase, EC 2.4.1.80
   ceramide pool + UDP-glucose => glucosylceramide pool + H+ + UDP  (cytosol)
   Genes: ENSIPUG00000020297
   Evidence: PMID 10856719

23. HMR_0762, EC 3.2.1.45
   glucosylceramide pool + H2O => ceramide pool + glucose  (cytosol)
   Genes: ENSIPUG00000007834 or ENSIPUG00000008582 or ENSIPUG00000020346
   Evidence: PMID 12133002, 4475632, 5810070

24. Ceramide Diffusion
   ceramide pool [extracellular] <=> ceramide pool [cytosol]

25. HMR_8245
   H2O + SM pool => sphingosylphosphorylcholine + fatty acid pool  (cytosol)

26. HMR_8246, EC 3.1.4.12
   H2O + sphingosylphosphorylcholine => H+ + phosphocholine + sphingosine  (cytosol)
   Genes: ENSIPUG00000003269 or ENSIPUG00000003567 or ENSIPUG00000012257 or ENSIPUG00000013967 or ENSIPUG00000017284 or ENSIPUG00000022009 or ENSIPUG00000024794

27. HMR_8219
   dihydroceramide pool + NADP+ => ceramide pool + H+ + NADPH  (cytosol)
   Genes: ENSIPUG00000006417 or ENSIPUG00000021101

28. HMR_8220
   dihydroceramide pool + FAD => ceramide pool + FADH2  (cytosol)
   Genes: ENSIPUG00000006417 or ENSIPUG00000021101

29. RE2675
   dihydroceramide pool + H+ + NADH + O2 => ceramide pool + 2 H2O + NAD+  (cytosol)
   Evidence: PMID 10722759, 10880336, 11937514, 8449895

30. Sphingolipid C-4 Hydroxylase (Des2)
   dihydroceramide pool + H+ + NADPH + O2 => H2O + NADP+ + Phytoceramide  (cytosol)
   Genes: ENSIPUG00000021101

31. Ceramide Cholinephosphotransferase, EC 2.7.8.3
   CDP-choline + ceramide pool <=> CMP + H+ + SM pool  (endoplasmic reticulum)
   Evidence: PMID 10856719, 13610834

32. Phosphatidate Phosphatase, EC 3.1.3.4
   H2O + sphingosine-1-phosphate => Pi + sphingosine  (extracellular)
   Genes: ENSIPUG00000013461 or ENSIPUG00000014136 or ENSIPUG00000018135 or ENSIPUG00000024346 or ENSIPUG00000025077
   Evidence: PMID 9705349

33. HMR_8147, EC 2.4.1.-
   glucosylceramide pool + UDP-galactose => H+ + LacCer pool + UDP  (Golgi apparatus)
   Genes: ENSIPUG00000017484 or ENSIPUG00000017493 or ENSIPUG00000017550 or ENSIPUG00000017563

34. HMR_8165, EC 2.4.1.92
   LacCer pool + UDP-N-acetyl-D-galactosamine => GA2 + H+ + UDP  (Golgi apparatus)
   Genes: ENSIPUG00000008606 or ENSIPUG00000008667 or ENSIPUG00000008702 or ENSIPUG00000021325

35. HMR_8166, EC 2.4.1.62
   GA2 + UDP-galactose => GA1 + H+ + UDP  (Golgi apparatus)
   Genes: ENSIPUG00000022431

36. HMR_8167, EC 2.4.99.4
   CMP-N-acetylneuraminate + GA1 => CMP + GM1b + H+  (Golgi apparatus)
   Genes: ENSIPUG00000004538 or ENSIPUG00000004950 or ENSIPUG00000004976 or ENSIPUG00000020529

37. HMR_8168, EC 2.4.99.-, 2.4.99.7
   CMP-N-acetylneuraminate + GM1b => CMP + GD1alpha + H+  (Golgi apparatus)
   Genes: ENSIPUG00000006510 or ENSIPUG00000006524 or ENSIPUG00000010334 or ENSIPUG00000010385

38. HMR_8171, EC 2.4.99.-
   CMP-N-acetylneuraminate + GM1b => CMP + GD1c + H+  (Golgi apparatus)
   Genes: ENSIPUG00000005289
   Evidence: PMID 9199191

39. HMR_8184, EC 2.4.99.9
   CMP-N-acetylneuraminate + LacCer pool => CMP + GM3 + H+  (Golgi apparatus)
   Genes: ENSIPUG00000013530

40. HMR_8179
   CMP-N-acetylneuraminate + GM3 => CMP + GD3 + H+  (Golgi apparatus)
   Genes: ENSIPUG00000006940 or ENSIPUG00000024703

41. HMR_8180, EC 2.4.99.-
   CMP-N-acetylneuraminate + GD3 => CMP + GT3 + H+  (Golgi apparatus)
   Genes: ENSIPUG00000005289
   Evidence: PMID 9199191

42. HMR_8192, EC 2.4.1.92
   GT3 + UDP-N-acetyl-D-galactosamine => GT2 + H+ + UDP  (Golgi apparatus)
   Genes: ENSIPUG00000008606 or ENSIPUG00000008667 or ENSIPUG00000008702 or ENSIPUG00000021325

43. HMR_8187, EC 2.4.1.62
   GT2 + UDP-galactose => GT1c + H+ + UDP  (Golgi apparatus)
   Genes: ENSIPUG00000022431

44. HMR_8228
   acetyl-CoA + GT3 => 9-O-acetylated-GT3 + CoA  (Golgi apparatus)
   Genes: ENSIPUG00000015034

45. HMR_8191, EC 2.4.1.92
   GD3 + UDP-N-acetyl-D-galactosamine => GD2 + H+ + UDP  (Golgi apparatus)
   Genes: ENSIPUG00000008606 or ENSIPUG00000008667 or ENSIPUG00000008702 or ENSIPUG00000021325

46. HMR_8186, EC 2.4.1.62
   GD2 + UDP-galactose => GD1b + H+ + UDP  (Golgi apparatus)
   Genes: ENSIPUG00000022431

47. HMR_8189, EC 2.4.99.4
   CMP-N-acetylneuraminate + GD1b => CMP + GT1b + H+  (Golgi apparatus)
   Genes: ENSIPUG00000004538 or ENSIPUG00000004950 or ENSIPUG00000004976 or ENSIPUG00000020529

48. HMR_8178, EC 2.4.99.-
   CMP-N-acetylneuraminate + GT1b => CMP + GQ1balpha + H+  (Golgi apparatus)
   Genes: ENSIPUG00000006510

49. HMR_8181, EC 2.4.99.-
   CMP-N-acetylneuraminate + GT1b => CMP + GQ1b + H+  (Golgi apparatus)
   Genes: ENSIPUG00000005289
   Evidence: PMID 9199191

50. HMR_8226
   acetyl-CoA + GD3 => 9-O-acetylated-GD3 + CoA  (Golgi apparatus)
   Genes: ENSIPUG00000015034

51. HMR_8190, EC 2.4.1.92
   GM3 + UDP-N-acetyl-D-galactosamine => GM2 + H+ + UDP  (Golgi apparatus)
   Genes: ENSIPUG00000008606 or ENSIPUG00000008667 or ENSIPUG00000008702 or ENSIPUG00000021325

52. HMR_8185, EC 2.4.1.62
   GM2 + UDP-galactose => GM1 + H+ + UDP  (Golgi apparatus)
   Genes: ENSIPUG00000022431

53. HMR_8188, EC 2.4.99.4
   CMP-N-acetylneuraminate + GM1 => CMP + GD1a + H+  (Golgi apparatus)
   Genes: ENSIPUG00000004538 or ENSIPUG00000004950 or ENSIPUG00000004976 or ENSIPUG00000020529

54. HMR_8175, EC 2.4.99.-
   CMP-N-acetylneuraminate + GD1a => CMP + GT1aalpha + H+  (Golgi apparatus)
   Genes: ENSIPUG00000006510

55. HMR_8182, EC 2.4.99.-
   CMP-N-acetylneuraminate + GD1a => CMP + GT1a + H+  (Golgi apparatus)
   Genes: ENSIPUG00000005289
   Evidence: PMID 9199191

56. HMR_8149, EC 2.4.1.79
   globotriaosylceramide + UDP-N-acetyl-D-galactosamine => globoside + H+ + UDP  (Golgi apparatus)
   Genes: ENSIPUG00000011682

57. HMR_8150, EC 2.4.1.-
   globoside + UDP-galactose => galactosylgloboside + H+ + UDP  (Golgi apparatus)
   Genes: ENSIPUG00000011682

58. HMR_8151, EC 2.4.1.-
   galactosylgloboside + UDP-N-acetylglucosamine => glcnac-gal-globoside + H+ + UDP  (Golgi apparatus)
   Genes: ENSIPUG00000017484 or ENSIPUG00000017493 or ENSIPUG00000017550 or ENSIPUG00000017563

59. HMR_8152, EC 2.4.1.-
   glcnac-gal-globoside + UDP-galactose => gal-glcnac-gal-globoside + H+ + UDP  (Golgi apparatus)
   Genes: ENSIPUG00000017484 or ENSIPUG00000017493 or ENSIPUG00000017550 or ENSIPUG00000017563

60. HMR_8155, EC 2.4.99.4
   CMP-N-acetylneuraminate + galactosylgloboside => CMP + H+ + sialyl-galactosylgloboside  (Golgi apparatus)
   Genes: ENSIPUG00000004538 or ENSIPUG00000004950 or ENSIPUG00000004976 or ENSIPUG00000020529

61. HMR_8162, EC 2.4.99.8
   CMP-N-acetylneuraminate + sialyl-galactosylgloboside => CMP + disialylgalactosylgloboside + H+  (Golgi apparatus)
   Genes: ENSIPUG00000006940 or ENSIPUG00000024703

62. HMR_8194, EC 2.4.1.-
   globoside + N-acetylgalactosamine => beta-GalNAc-globoside + H2O  (Golgi apparatus)
   Genes: ENSIPUG00000017484 or ENSIPUG00000017493 or ENSIPUG00000017550 or ENSIPUG00000017563

63. HMR_8198, EC 2.4.1.88
   globoside + UDP-N-acetyl-D-galactosamine => alpha-GalNAc-globoside + H+ + UDP  (Golgi apparatus)
   Genes: ENSIPUG00000013308 or ENSIPUG00000018075 or ENSIPUG00000018105

64. HMR_8173, EC 2.4.1.-
   GM2alpha + UDP-galactose => GM1alpha + H+ + UDP  (Golgi apparatus)
   Genes: ENSIPUG00000017484 or ENSIPUG00000017493 or ENSIPUG00000017550 or ENSIPUG00000017563

65. HMR_8177, EC 2.4.99.-
   CMP-N-acetylneuraminate + GQ1c => CMP + GP1c + H+  (Golgi apparatus)
   Genes: ENSIPUG00000005289
   Evidence: PMID 1606358

66. HMR_8183, EC 2.4.99.-
   CMP-N-acetylneuraminate + GQ1c => CMP + GP1calpha + H+  (Golgi apparatus)
   Genes: ENSIPUG00000005289

67. HMR_8197
   beta-GalNAc-globoside + H+ + UDP => globoside + UDP-N-acetyl-D-galactosamine  (lysosome)

68. HMR_8201, EC 3.2.1.49
   alpha-GalNAc-globoside + H+ + UDP => globoside + UDP-N-acetyl-D-galactosamine  (lysosome)
   Genes: ENSIPUG00000017306

69. HMR_0786, EC 3.2.1.23
   H2O + LacCer pool => galactose + glucosylceramide pool  (lysosome)
   Genes: ENSIPUG00000002614 and ENSIPUG00000004700 and ENSIPUG00000008064 and ENSIPUG00000016904

70. HMR_8206, EC 2.8.2.11
   D-galactosyl-N-acylsphingosine + PAPS => H+ + PAP + sulfatide galactocerebroside  (Golgi apparatus)
   Genes: ENSIPUG00000005551 or ENSIPUG00000020289

71. HMR_8209
   H2O + sulfatide galactocerebroside => D-galactosyl-N-acylsphingosine + H+ + sulfate  (lysosome)
   Genes: ENSIPUG00000007893

72. HMR_8210, EC 3.2.1.46
   D-galactosyl-N-acylsphingosine + H2O => ceramide pool + galactose  (lysosome)
   Genes: ENSIPUG00000006278

73. HMR_8211
   ceramide pool + H2O => sphingosine + fatty acid pool  (lysosome)
   Genes: ENSIPUG00000021272 or ENSIPUG00000022694

74. HMR_8212, EC 2.8.2.11
   digalactosylceramide + PAPS => digalactosylceramidesulfate + H+ + PAP  (Golgi apparatus)
   Genes: ENSIPUG00000005551 or ENSIPUG00000020289

75. HMR_8224
   acetyl-CoA + GD3 => 9-O-acetylated-GD3 + CoA  (cytosol)
   Genes: ENSIPUG00000015034

76. HMR_8227
   acetyl-CoA + GT3 => 9-O-acetylated-GT3 + CoA  (cytosol)
   Genes: ENSIPUG00000015034

77. HMR_8233, EC 3.1.3.-
   H2O + sphinganine-1-phosphate => Pi + sphinganine  (endoplasmic reticulum)
   Genes: ENSIPUG00000017055 or ENSIPUG00000022014

78. HMR_8235, EC 3.1.3.-
   H2O + sphingosine-1-phosphate => Pi + sphingosine  (endoplasmic reticulum)
   Genes: ENSIPUG00000017055 or ENSIPUG00000022014

79. HMR_8237, EC 4.1.2.27
   sphinganine-1-phosphate => ethanolamine-phosphate + hexadecanal  (endoplasmic reticulum)
   Genes: ENSIPUG00000021596

80. HMR_8238, EC 4.1.2.27
   H2O + sphingosine-1-phosphate => ethanolamine-phosphate + H+ + palmitate  (endoplasmic reticulum)
   Genes: ENSIPUG00000021596

81. HMR_8248, EC 2.4.1.80
   ceramide pool + UDP-glucose => glucosylceramide pool + H+ + UDP  (endoplasmic reticulum)
   Genes: ENSIPUG00000020297

82. HMR 0765, EC 2.4.1.-
   glucosylceramide pool + UDP-galactose => H+ + LacCer pool + UDP  (endoplasmic reticulum)
   Genes: ENSIPUG00000000943 or ENSIPUG00000001011 or ENSIPUG00000001165 or ENSIPUG00000002030 or ENSIPUG00000002477 or ENSIPUG00000002742 or ENSIPUG00000003165 or ENSIPUG00000003994 or ENSIPUG00000005333 or ENSIPUG00000005346 or ENSIPUG00000005683 or ENSIPUG00000005820 or ENSIPUG00000006123 or ENSIPUG00000006879 or ENSIPUG00000007301 or ENSIPUG00000007756 or ENSIPUG00000008419 or ENSIPUG00000008847 or ENSIPUG00000009605 or ENSIPUG00000009638 or ENSIPUG00000010076 or ENSIPUG00000010597 or ENSIPUG00000011445 or ENSIPUG00000011682 or ENSIPUG00000011734 or ENSIPUG00000011883 or ENSIPUG00000012925 or ENSIPUG00000013024 or ENSIPUG00000013308 or ENSIPUG00000013696 or ENSIPUG00000014348 or ENSIPUG00000014871 or ENSIPUG00000015526 or ENSIPUG00000015871 or ENSIPUG00000015958 or ENSIPUG00000016572 or ENSIPUG00000016652 or ENSIPUG00000016911 or ENSIPUG00000016957 or ENSIPUG00000017103 or ENSIPUG00000017220 or ENSIPUG00000017484 or ENSIPUG00000017493 or ENSIPUG00000017550 or ENSIPUG00000017563 or ENSIPUG00000017724 or ENSIPUG00000018075 or ENSIPUG00000018105 or ENSIPUG00000018392 or ENSIPUG00000018800 or ENSIPUG00000019094 or ENSIPUG00000019215 or ENSIPUG00000020132 or ENSIPUG00000020522 or ENSIPUG00000020620 or ENSIPUG00000021112 or ENSIPUG00000021903 or ENSIPUG00000022041 or ENSIPUG00000022345 or ENSIPUG00000022912 or ENSIPUG00000022917 or ENSIPUG00000023689 or ENSIPUG00000024378 or ENSIPUG00000024457 or ENSIPUG00000024693 or ENSIPUG00000024707
   Evidence: PMID 10856719

83. HMR_8249, EC 2.4.1.-
   globotriaosylceramide + UDP-galactose => galthcrm heparan sulfate + H+ + UDP  (Golgi apparatus)
   Genes: ENSIPUG00000017484 or ENSIPUG00000017493 or ENSIPUG00000017550 or ENSIPUG00000017563

84. HMR_8250, EC 2.4.1.-
   galthcrm heparan sulfate + UDP-galactose => galgalthcrm heparan sulfate + H+ + UDP  (Golgi apparatus)
   Genes: ENSIPUG00000017484 or ENSIPUG00000017493 or ENSIPUG00000017550 or ENSIPUG00000017563

85. HMR_8251, EC 2.4.1.-
   galgalthcrm heparan sulfate + UDP-galactose => galgalgalthcrm heparan sulfate + H+ + UDP  (Golgi apparatus)
   Genes: ENSIPUG00000017484 or ENSIPUG00000017493 or ENSIPUG00000017550 or ENSIPUG00000017563

86. Beta-1, 4 N-Acetylgalactosaminyltransferase, EC 2.4.1.92
   UDP-N-acetyl-D-galactosamine + Galactosyl Glucosyl Ceramide => GA2 + H+ + UDP  (Golgi apparatus)
   Genes: ENSIPUG00000008606 or ENSIPUG00000008667 or ENSIPUG00000008702 or ENSIPUG00000021325
   Evidence: PMID 1601877, 8702839

87. Beta-Galactosidase, Lysosomal
   H2O + Ganglioside Gm1 => galactose + GM2  (lysosome)
   Genes: ENSIPUG00000001028 or ENSIPUG00000016457 or ENSIPUG00000016511 or ENSIPUG00000016904 or ENSIPUG00000017807 or ENSIPUG00000023592 or ENSIPUG00000024743

88. Hexosaminidase A, Lysosomal
   GM2 + H2O => GM3 + N-acetylgalactosamine  (lysosome)
   Genes: ENSIPUG00000001028 and ENSIPUG00000022111 and ENSIPUG00000024169

89. Sialidase, Lysosomal (Neu1)
   GM3 + H2O => N-acetylneuraminate + Galactosyl Glucosyl Ceramide  (lysosome)
   Genes: (ENSIPUG00000016457 or ENSIPUG00000016511) and ENSIPUG00000016904 and ENSIPUG00000023592 and ENSIPUG00000024743

90. Beta-Galactosidase, Lysosomal
   H2O + GA1 => galactose + GA2  (lysosome)
   Genes: ENSIPUG00000001028 or ENSIPUG00000016457 or ENSIPUG00000016511 or ENSIPUG00000016904 or ENSIPUG00000017807 or ENSIPUG00000023592 or ENSIPUG00000024743

91. Hexosaminidase A;Lysosomal Or Hexosaminidase B;Lysosomal
   H2O + GA2 => N-acetylgalactosamine + Galactosyl Glucosyl Ceramide  (lysosome)
   Genes: (ENSIPUG00000001028 and ENSIPUG00000022111 and ENSIPUG00000024169) or (ENSIPUG00000001028 and ENSIPUG00000024169)

92. Beta-Galactosidase, Lysosomal
   H2O + GD1b => galactose + GD2  (lysosome)
   Genes: ENSIPUG00000016904

93. Hexosaminidase A, Lysosomal
   H2O + GD2 => N-acetylgalactosamine + GD3  (lysosome)
   Genes: ENSIPUG00000022111 and ENSIPUG00000024169

94. Beta-Galactosidase Lysosomal
   H2O + GM1alpha => galactose + GM2alpha  (lysosome)
   Genes: ENSIPUG00000016904

95. Alpha-Galactosidase, Lysosomal
   globotriaosylceramide + H2O => galactose + Galactosyl Glucosyl Ceramide  (lysosome)
   Genes: ENSIPUG00000017807

96. Sialidase, Plasma Membrane (Neu3)
   GD1c + H2O => N-acetylneuraminate + GM1b  (extracellular)

97. Sialidase, Plasma Membrane (Neu3)
   H2O + GM1b => N-acetylneuraminate + GA1  (extracellular)
   Genes: ENSIPUG00000002341 or ENSIPUG00000007468

98. Sialidase, Plasma Membrane (Neu3)
   H2O + GD1a => N-acetylneuraminate + Ganglioside Gm1  (extracellular)
   Genes: ENSIPUG00000002341 or ENSIPUG00000007468

99. Sialidase, Plasma Membrane (Neu3)
   GQ1b + H2O => N-acetylneuraminate + GT1b  (extracellular)
   Genes: ENSIPUG00000002341 or ENSIPUG00000007468

100. Sialidase, Plasma Membrane (Neu3)
   H2O + GT1b => N-acetylneuraminate + GD1b  (extracellular)
   Genes: ENSIPUG00000002341 or ENSIPUG00000007468

101. Sialidase, Plasma Membrane (Neu3)
   H2O + GD1b => N-acetylneuraminate + Ganglioside Gm1  (extracellular)
   Genes: ENSIPUG00000002341 or ENSIPUG00000007468

102. Sialidase, Plasma Membrane (Neu3)
   H2O + GD2 => GM2 + N-acetylneuraminate  (extracellular)
   Genes: ENSIPUG00000002341 or ENSIPUG00000007468

103. Hexosaminidase A, Plasma Membrane
   H2O + GM2 => N-acetylgalactosamine + GM3  (extracellular)
   Genes: ENSIPUG00000001028 and ENSIPUG00000022111 and ENSIPUG00000024169

104. Sialidase, Plasma Membrane (Neu3)
   H2O + GM3 => N-acetylneuraminate + Galactosyl Glucosyl Ceramide  (extracellular)
   Genes: ENSIPUG00000002341 or ENSIPUG00000007468

105. Beta-Galactosidase, Plasma Membrane
   H2O + Galactosyl Glucosyl Ceramide => galactose + glucosylceramide pool  (extracellular)
   Genes: ENSIPUG00000016904

106. HMR_0766, EC 3.2.1.23
   galactose + glucosylceramide pool => H2O + LacCer pool  (extracellular)
   Genes: ENSIPUG00000002614 or ENSIPUG00000008064 or ENSIPUG00000016904
   Evidence: PMID 12133002, 4475632, 5810070

107. Beta-Glucosidase, Plasma Membrane (Gba2)
   glucosylceramide pool + H2O => glucose + ceramide pool  (extracellular)
   Genes: ENSIPUG00000007834

108. Sphingomyelin Synthase 2
   PC-LD pool + ceramide pool => SM pool + 1,2-diacylglycerol-LD-PC pool  (extracellular)
   Genes: ENSIPUG00000003241 or ENSIPUG00000008837

109. Alpha-N-Acetylneuraminate Alpha-2, 8-Sialyltransferase
   GM3 + CMP-N-acetylneuraminate => CMP + H+ + GD3  (extracellular)
   Genes: ENSIPUG00000001344

110. Sialidase, Plasma Membrane (Neu3)
   H2O + GD3 => N-acetylneuraminate + GM3  (extracellular)
   Genes: ENSIPUG00000002341 or ENSIPUG00000007468

111. Sialidase, Nucleus (Neu3 Or Neu1)
   H2O + GD1a => N-acetylneuraminate + Ganglioside Gm1  (nucleus)
   Genes: ENSIPUG00000002341 or ENSIPUG00000007468 or ENSIPUG00000016457 or ENSIPUG00000016511

112. Sphingosine Kinase 2
   ATP + sphingosine => ADP + H+ + sphingosine-1-phosphate  (nucleus)
   Genes: ENSIPUG00000000163

113. Sphingosine Kinase 2
   ATP + sphinganine => ADP + H+ + sphinganine-1-phosphate  (nucleus)
   Genes: ENSIPUG00000000163

114. HMR_0733, EC 3.5.1.23
   ceramide pool + CoA + H+ => sphingosine + acyl-CoA pool  (Golgi apparatus)
   Genes: ENSIPUG00000010420 or ENSIPUG00000014707 or ENSIPUG00000016812 or ENSIPUG00000020048 or ENSIPUG00000021272 or ENSIPUG00000022694
   Evidence: PMID 16940153

115. HMR_0735, EC 2.7.8.27
   ceramide pool + PC-LD pool => SM pool + 1,2-diacylglycerol-LD-PC pool  (Golgi apparatus)
   Genes: ENSIPUG00000003241 or ENSIPUG00000008837 or ENSIPUG00000010653 or ENSIPUG00000017991
   Evidence: PMID 17449912, 14976195, 14685263, 4339164, 4817756

116. HMR_8242, EC 3.1.4.12
   H2O + SM pool => ceramide pool + H+ + phosphocholine  (Golgi apparatus)
   Genes: ENSIPUG00000013967

117. Sphingomyelin Synthase
   ceramide pool + PC-LD pool => SM pool + 1,2-diacylglycerol-LD-PC pool  (nucleus)

118. Neutral Sphingomyelinase
   H2O + SM pool => H+ + ceramide pool + phosphocholine  (nucleus)
   Genes: ENSIPUG00000013967

Subsystem: Sphingolipid metabolism